# Efferocytosis - Camelus dromedarius (Arabian camel)
KEGG pathway cdk04148
Organism: Camelus dromedarius (Arabian camel) (Eukaryotes > Animals > Mammals > Artiodactyla)
The steps and any description are KEGG's general ones. This genome's genes are matched to them by orthology.
Class: Cellular Processes > Transport and catabolism

[Interactions and regulation (reference wiring, genes placed by orthology)]
CASP3 activates XKR9 group (XKR9, XKR4, XKR7, XKR6).
CASP3 inhibits ATP8A1 group (ATP8A1, ATP8A2, ATP11B, ATP11C, ATP11A, 105090372 [DRS2]).
XKR9 group binds BSG.
XKR9 group changes state to Phosphatidylserine.
Phosphatidylserine binds MFGE8, GAS6, PROS1, ADGRB1, TIMD4/HAVCR1/HAVCR2, AGER and STAB1/STAB2.
MFGE8 binds ITGAV.
ITGAV binds ITGB3/ITGB5.
ITGB3/ITGB5 binds PTK2.
PTK2 phosphorylates BCAR1.
BCAR1 binds CRK/CRKL.
CRK/CRKL activates DOCK1 by binding.
GAS6 binds MERTK, AXL and TYRO3.
MERTK indirectly activates MAPK1/MAPK3.
MAPK1/MAPK3 indirectly induces expression of PTGS2 and ATP2A3/ATP2A2/ATP2A1.
PTGS2 indirectly activates Prostaglandin E2.
Prostaglandin E2 activates PTGER2/PTGER4.
PTGER2/PTGER4 indirectly activates CREB1.
CREB1 induces expression of TGFB1.
ATP2A3/ATP2A2/ATP2A1 indirectly inhibits CAMK2D group (CAMK2D, CAMK2B, CAMK2G, CAMK2A).
CAMK2D group phosphorylates MAPK11 group (MAPK11, MAPK12, MAPK13, MAPK14).
MAPK11 group phosphorylates MAPKAPK2.
MAPKAPK2 changes state to ALOX5 (phosphorylation).
AXL binds ELMO1.
ELMO1 binds DOCK1.
TYRO3 binds ELMO1.
PROS1 binds MERTK and TYRO3.
ADGRB1 binds ELMO1.
STAB1/STAB2 binds GULP1.
ATP8A1 group binds CDC50B/CDC50A/105087789 [TMEM30].
ATP8A1 group changes state to Phosphatidylserine.
ATP binds P2RY2/P2RY6/P2RY12.
UTP binds P2RY2/P2RY6/P2RY12.
Sphingosine 1-phosphate binds S1PR1.
S1PR1 activates NFATC2 group (NFATC2, NFATC1, NFATC3, NFATC4).
NFATC2 group induces expression of HIF1A/ARNT.
HIF1A/ARNT induces expression of EPO.
EPO binds EPOR.
EPOR activates JAK2.
JAK2 phosphorylates MAPK1/MAPK3.
MAPK1/MAPK3 activates CEBPB.
CEBPB induces expression of PPARG.
PPARG binds RXRA.
PPARG induces expression of MERTK, GAS6, MFGE8 and 105100371 [CD36]/105100373 [CD36].
CX3CL1 binds CX3CR1.
CX3CR1 indirectly induces expression of MERTK.
THBS1 binds 105100371 [CD36]/105100373 [CD36].
105100371 [CD36]/105100373 [CD36] indirectly activates MAP2K1/MAP2K2.
MAP2K1/MAP2K2 phosphorylates MAPK1/MAPK3.
ANO6 group (ANO6, ANO3, ANO4, ANO5, ANO7, ANO9) changes state to Phosphatidylserine.
CALR binds LRP1 and C1QA/C1QB/C1QC.
C1QA/C1QB/C1QC binds LRP1 and SCARF1.
LRP1 binds GULP1.
SCARF1 binds GULP1.
CD47 binds 105096050 [SIRPA_B1_G] group (105096050 [SIRPA_B1_G], 105104313 [SIRPA_B1_G], 105104545 [SIRPA_B1_G], 105106546 [SIRPA_B1_G]).
105096050 [SIRPA_B1_G] group activates PTPN6, PTPN11/105105612 [PTPN11] and PECAM1.
PECAM1 activates PTPN6.
PECAM1 binds PECAM1.
ADAM17/ADAM10/ADAM9 inhibits MERTK.
MEGF10/MEGF11 binds C1QA/C1QB/C1QC and GULP1.
RAB5A/RAB5B/RAB5C binds TGFBRAP1 group (TGFBRAP1, VPS8, VPS11, VPS16, VPS18, VPS33A).
S-Adenosyl-L-methionine activates DNMT3A.
DNMT3A indirectly inhibits DUSP5 group (DUSP5, DUSP2, DUSP7, DUSP16, DUSP4, DUSP8).
DUSP5 group inhibits MAPK1/MAPK3.
NAD+ activates SIRT1.
SIRT1 activates PBX1.
PBX1 induces expression of IL10.
SLC66A1L/SLC66A1 changes state to L-Arginine.
VPS11 group (VPS11, VPS16, VPS18, VPS33A, VPS39, VPS41) binds RAB7A/RAB7B.
LIPA activates NR1H3/NR1H2 and PPARD/PPARG.
NR1H3/NR1H2 induces expression of 105106001 [ALOX15], ABCA1 and TGFB1.
PLA2G15 activates PPARD/PPARG.

[Genes]
105089357: cytochrome b-c1 complex subunit Rieske, mitochondrial isoform X1 [K00411; EC 7.1.1.8]
105106001: arachidonate 15-lipoxygenase [K00460; EC 1.13.11.33]
ALOX5 (105093424): arachidonate 5-lipoxygenase isoform X1 [K00461; EC 1.13.11.34]
LIPA (105102834): lysosomal acid lipase\/cholesteryl ester hydrolase isoform X1 [K01052; EC 3.1.1.13]
CASP1 (105100418): caspase-1 [K01370; EC 3.4.22.36]
ARG2 (105086166): arginase-2, mitochondrial [K01476; EC 3.5.3.1]
ARG1 (105096338): arginase-1 [K01476; EC 3.5.3.1]
105085829: LOW QUALITY PROTEIN: ornithine decarboxylase-like [K01581; EC 4.1.1.17]
ODC1 (105091243): ornithine decarboxylase [K01581; EC 4.1.1.17]
CASP3 (105084433): caspase-3 [K02187; EC 3.4.22.56]
PANX1 (105096544): pannexin-1 [K03443]
PROS1 (105087759): protein S [K03908]
C1QA (105088872): complement C1q subcomponent subunit A [K03986]
C1QB (105088875): complement C1q subcomponent subunit B [K03987]
C1QC (105088874): complement C1q subcomponent subunit C [K03988]
CX3CR1 (105084638): CX3C chemokine receptor 1 [K04192]
PTGER2 (105091422): prostaglandin E2 receptor EP2 subtype isoform X1 [K04259]
PTGER4 (105106911): prostaglandin E2 receptor EP4 subtype [K04261]
P2RY2 (105096804): P2Y purinoceptor 2 isoform X2 [K04269]
P2RY6 (105096834): P2Y purinoceptor 6 [K04272]
S1PR1 (105084879): sphingosine 1-phosphate receptor 1 [K04288]
P2RY12 (105094705): P2Y purinoceptor 12 [K04298]
MAP2K1 (105093267): dual specificity mitogen-activated protein kinase kinase 1 [K04368; EC 2.7.12.2]
MAP2K2 (105105302): dual specificity mitogen-activated protein kinase kinase 2 isoform X1 [K04369; EC 2.7.12.2]
MAPK1 (105095214): mitogen-activated protein kinase 1 [K04371; EC 2.7.11.24]
MAPK3 (105102769): mitogen-activated protein kinase 3 [K04371; EC 2.7.11.24]
CASP7 (105091687): caspase-7 [K04397; EC 3.4.22.60]
CRK (105088123): adapter molecule crk isoform X1 [K04438]
CRKL (105095221): crk-like protein [K04438]
MAPK11 (105090355): mitogen-activated protein kinase 11 [K04441; EC 2.7.11.24]
MAPK12 (105090356): mitogen-activated protein kinase 12 isoform X1 [K04441; EC 2.7.11.24]
MAPK13 (105101337): mitogen-activated protein kinase 13 isoform X2 [K04441; EC 2.7.11.24]
MAPK14 (105101338): mitogen-activated protein kinase 14 isoform X1 [K04441; EC 2.7.11.24]
MAPKAPK2 (105098610): MAP kinase-activated protein kinase 2 [K04443; EC 2.7.11.1]
NFATC1 (105103850): LOW QUALITY PROTEIN: nuclear factor of activated T-cells, cytoplasmic 1 [K04446]
JAK2 (105101970): tyrosine-protein kinase JAK2 [K04447; EC 2.7.10.2]
DUSP5 (105091713): LOW QUALITY PROTEIN: dual specificity protein phosphatase 5 [K04459; EC 3.1.3.16, 3.1.3.48]
DUSP2 (105092844): LOW QUALITY PROTEIN: dual specificity protein phosphatase 2 [K04459; EC 3.1.3.16, 3.1.3.48]
DUSP7 (105093526): dual specificity protein phosphatase 7 [K04459; EC 3.1.3.16, 3.1.3.48]
DUSP16 (105094242): LOW QUALITY PROTEIN: dual specificity protein phosphatase 16 [K04459; EC 3.1.3.16, 3.1.3.48]
DUSP4 (105095790): dual specificity protein phosphatase 4 [K04459; EC 3.1.3.16, 3.1.3.48]
DUSP8 (105104480): LOW QUALITY PROTEIN: dual specificity protein phosphatase 8 [K04459; EC 3.1.3.16, 3.1.3.48]
PPARD (105101350): peroxisome proliferator-activated receptor delta isoform X1 [K04504]
CAMK2D (105089916): calcium/calmodulin-dependent protein kinase type II subunit delta isoform X8 [K04515; EC 2.7.11.17]
CAMK2B (105092345): calcium/calmodulin-dependent protein kinase type II subunit beta isoform X1 [K04515; EC 2.7.11.17]
CAMK2G (105092453): calcium/calmodulin-dependent protein kinase type II subunit gamma [K04515; EC 2.7.11.17]
CAMK2A (105098484): calcium/calmodulin-dependent protein kinase type II subunit alpha isoform X1 [K04515; EC 2.7.11.17]
LRP1 (105098307): prolow-density lipoprotein receptor-related protein 1 [K04550]
ADGRB1 (105106240): LOW QUALITY PROTEIN: adhesion G protein-coupled receptor B1 [K04596]
SPHK1 (105092188): sphingosine kinase 1 isoform X1 [K04718; EC 2.7.1.91]
SPHK2 (105102906): sphingosine kinase 2 isoform X1 [K04718; EC 2.7.1.91]
EPOR (105087606): erythropoietin receptor [K05079]
AXL (105093364): tyrosine-protein kinase receptor UFO [K05115; EC 2.7.10.1]
TYRO3 (105096852): tyrosine-protein kinase receptor TYRO3 [K05116; EC 2.7.10.1]
MERTK (105093037): tyrosine-protein kinase Mer isoform X1 [K05117; EC 2.7.10.1]
EPO (105088586): erythropoietin [K05437]
IL10 (105098609): interleukin-10 [K05443]
GAS6 (105095498): LOW QUALITY PROTEIN: growth arrest-specific protein 6 [K05464]
CX3CL1 (105093820): fractalkine [K05508]
ABCA1 (105087915): ATP-binding cassette, subfamily A (ABC1), member 1 [K05641]
PTPN6 (105098192): tyrosine-protein phosphatase non-receptor type 6 [K05697; EC 3.1.3.48]
PTK2 (105095121): focal adhesion kinase 1 isoform X1 [K05725; EC 2.7.10.2]
BCAR1 (105085072): breast cancer anti-estrogen resistance protein 1 isoform X1 [K05726]
ATP2A3 (105095745): sarcoplasmic/endoplasmic reticulum calcium ATPase 3 isoform X1 [K05853; EC 7.2.2.10]
ATP2A2 (105102497): sarcoplasmic/endoplasmic reticulum calcium ATPase 2 [K05853; EC 7.2.2.10]
ATP2A1 (105102781): sarcoplasmic/endoplasmic reticulum calcium ATPase 1 isoform X1 [K05853; EC 7.2.2.10]
CREB1 (105093562): cyclic AMP-responsive element-binding protein 1 isoform X2 [K05870]
ADAM17 (105091236): disintegrin and metalloproteinase domain-containing protein 17 isoform X2 [K06059; EC 3.4.24.86]
PLA2G15 (105088416): group XV phospholipase A2 isoform X1 [K06129; EC 3.1.1.5]
105100371: platelet glycoprotein 4-like [K06259]
105100373: platelet glycoprotein 4 [K06259]
CD47 (105087703): leukocyte surface antigen CD47 isoform X1 [K06266]
PECAM1 (105092312): platelet endothelial cell adhesion molecule [K06471]
ITGAV (105098976): integrin alpha-V precursor [K06487]
ITGB3 (105090426): integrin beta-3 isoform X1 [K06493]
BSG (105093418): basigin isoform X1 [K06535]
105096050: LOW QUALITY PROTEIN: tyrosine-protein phosphatase non-receptor type substrate 1 [K06551]
105104313: signal-regulatory protein beta-1 [K06551]
105104545: signal-regulatory protein beta-1-like isoform X1 [K06551]
105106546: signal-regulatory protein beta-1-like isoform X1 [K06551]
ITGB5 (105090274): integrin beta-5 [K06588]
ADAM10 (105088967): disintegrin and metalloproteinase domain-containing protein 10 [K06704; EC 3.4.24.81]
ADAM9 (105105338): disintegrin and metalloproteinase domain-containing protein 9 [K06834; EC 3.4.24.-]
PTPN11 (105102551): tyrosine-protein phosphatase non-receptor type 11 isoform X3 [K07293; EC 3.1.3.48]
105105612: tyrosine-protein phosphatase non-receptor type 11-like [K07293; EC 3.1.3.48]
SLC2A1 (105090921): solute carrier family 2, facilitated glucose transporter member 1 isoform X1 [K07299]
RAB14 (105104447): ras-related protein Rab-14 [K07881]
RAB5A (105085148): ras-related protein Rab-5A [K07887]
RAB5B (105086384): ras-related protein Rab-5B isoform X2 [K07888]
RAB5C (105090453): ras-related protein Rab-5C [K07889]
RAB7A (105106375): ras-related protein Rab-7a [K07897; EC 3.6.5.2]
RAB7B (105098619): ras-related protein Rab-7b [K07898]
RAB17 (105102873): ras-related protein Rab-17 [K07909]
CALR (105100758): calreticulin [K08057]
SLC16A1 (105085930): monocarboxylate transporter 1 [K08179]
105102047: monocarboxylate transporter 1-like isoform X2 [K08179]
HIF1A (105086214): hypoxia-inducible factor 1-alpha isoform X1 [K08268]
GPR132 (105104849): probable G-protein coupled receptor 132 isoform X2 [K08426]
RXRA (105106306): LOW QUALITY PROTEIN: retinoic acid receptor RXR-alpha [K08524]
PPARG (105093103): peroxisome proliferator-activated receptor gamma isoform X1 [K08530]
NR1H2 (105100173): oxysterols receptor LXR-beta [K08535]
NR1H3 (105106874): oxysterols receptor LXR-alpha isoform X1 [K08536]
CPT1A (105104399): carnitine O-palmitoyltransferase 1, liver isoform isoform X1 [K08765; EC 2.3.1.21]
ARNT (105103194): aryl hydrocarbon receptor nuclear translocator isoform X1 [K09097]
PBX1 (105092708): LOW QUALITY PROTEIN: pre-B-cell leukemia transcription factor 1 [K09355]
CEBPB (105087878): LOW QUALITY PROTEIN: CCAAT/enhancer-binding protein beta [K10048]
CH25H (105102833): cholesterol 25-hydroxylase [K10223; EC 1.14.99.38]
SIRT1 (105093901): LOW QUALITY PROTEIN: NAD-dependent protein deacetylase sirtuin-1 [K11411; EC 2.3.1.286]
PTGS2 (105099289): prostaglandin G/H synthase 2 [K11987; EC 1.14.99.1]
ELMO1 (105085296): engulfment and cell motility protein 1 isoform X4 [K12366]
SGK1 (105096363): serine/threonine-protein kinase Sgk1 isoform X1 [K13302; EC 2.7.11.1]
TGFB1 (105093367): transforming growth factor beta-1 proprotein isoform X1 [K13375]
DOCK1 (105100301): dedicator of cytokinesis protein 1 [K13708]
ATP8A1 (105089354): phospholipid-transporting ATPase IA isoform X1 [K14802; EC 7.6.2.1]
ATP8A2 (105090371): phospholipid-transporting ATPase IB isoform X1 [K14802; EC 7.6.2.1]
105090372: phospholipid-transporting ATPase IB-like [K14802; EC 7.6.2.1]
PLA2G6 (105091954): 85/88 kDa calcium-independent phospholipase A2 isoform X1 [K16343; EC 3.1.1.4]
THBS1 (105096896): thrombospondin-1 [K16857]
MFGE8 (105094664): lactadherin isoform X1 [K17253]
NFATC2 (105105081): nuclear factor of activated T-cells, cytoplasmic 2 isoform X4 [K17332]
NFATC3 (105088479): nuclear factor of activated T-cells, cytoplasmic 3 isoform X1 [K17333]
NFATC4 (105102434): nuclear factor of activated T-cells, cytoplasmic 4 [K17334]
DNMT3A (105100034): DNA (cytosine-5)-methyltransferase 3A isoform X3 [K17398; EC 2.1.1.37]
STAB2 (105097471): stabilin-2 isoform X1 [K19013]
STAB1 (105093391): stabilin-1 isoform X1 [K19020]
ANO5 (105095349): anoctamin-5 [K19480]
ANO3 (105106372): anoctamin-3 [K19498]
ANO4 (105097498): anoctamin-4 [K19499]
ANO6 (105097087): anoctamin-6 [K19500]
ANO7 (105096203): anoctamin-7 [K19501]
ANO9 (105106484): anoctamin-9 [K19503]
CPT1B (105106153): carnitine O-palmitoyltransferase 1, muscle isoform [K19523; EC 2.3.1.21]
CPT1C (105100195): carnitine O-palmitoyltransferase 1, brain isoform isoform X1 [K19524; EC 2.3.1.21]
AGER (105090848): advanced glycosylation end product-specific receptor [K19722]
TGFBRAP1 (105099098): transforming growth factor-beta receptor-associated protein 1 isoform X1 [K20177]
VPS8 (105085867): vacuolar protein sorting-associated protein 8 homolog isoform X1 [K20178]
VPS11 (105090151): vacuolar protein sorting-associated protein 11 homolog [K20179]
VPS16 (105096037): vacuolar protein sorting-associated protein 16 homolog isoform X3 [K20180]
VPS18 (105096865): vacuolar protein sorting-associated protein 18 homolog [K20181]
VPS33A (105102526): vacuolar protein sorting-associated protein 33A [K20182]
VPS39 (105101744): vam6/Vps39-like protein isoform X1 [K20183]
VPS41 (105088275): vacuolar protein sorting-associated protein 41 homolog isoform X1 [K20184]
HAVCR1 (105095144): hepatitis A virus cellular receptor 1 [K20413]
HAVCR2 (105095142): hepatitis A virus cellular receptor 2 [K20414]
GULP1 (105099025): PTB domain-containing engulfment adapter protein 1 isoform X3 [K23285]
SLC66A1L (105094941): solute carrier family 66 (lysosomal lysine-arginine transporter), member 1 [K23678]
SLC66A1 (105103979): solute carrier family 66 (lysosomal lysine-arginine transporter), member 1 [K23678]
MEGF10 (105089832): multiple epidermal growth factor-like domains protein 10 isoform X2 [K24068]
MEGF11 (105093262): LOW QUALITY PROTEIN: multiple epidermal growth factor-like domains protein 11 [K24068]
SCARF1 (105088238): LOW QUALITY PROTEIN: scavenger receptor class F member 1 [K24318]
XKR4 (105097074): XK-related protein 4/6/7 [K26811]
XKR7 (105100844): XK-related protein 4/6/7 [K26811]
XKR6 (105101982): XK-related protein 4/6/7 [K26811]
XKR9 (105104105): XK-related protein 9 [K26814]
ATP11B (105085907): probable phospholipid-transporting ATPase IF isoform X1 [K26934; EC 7.6.2.1]
ATP11C (105086034): phospholipid-transporting ATPase IG isoform X1 [K26934; EC 7.6.2.1]
ATP11A (105105123): LOW QUALITY PROTEIN: probable phospholipid-transporting ATPase IH [K26934; EC 7.6.2.1]
CDC50B (105086216): cell cycle control protein 50 [K26935]
105087789: cell cycle control protein 50 [K26935]
CDC50A (105105365): cell cycle control protein 50 [K26935]
TIMD4 (105095146): T-cell immunoglobulin and mucin domain-containing protein 4 [K26936]
